Organism: Trifolium pratense
Source: MapMan bin assignment (PLAZA 5.0)

Genes assigned to this bin (3):
- TPR.G17003
- TPR.G34354
- TPR.G26404

MapMan bin: Protein biosynthesis > ribosome biogenesis > large ribosomal subunit (LSU) > LSU proteome > component RPL13a
Identifier: 17.1.2.1.14
Parent bin: Protein biosynthesis > ribosome biogenesis > large ribosomal subunit (LSU) > LSU proteome
